Pathway: Amino sugar and nucleotide sugar metabolism - Nocardioides panacis
KEGG pathway nps00520
Organism: Nocardioides panacis (Prokaryotes > Bacteria > Actinomycetota > Nocardioides)
Derived from the reference map by orthology, which does not show that the pathway is active here.
Class: Metabolism > Glycan biosynthesis and metabolism

UDP-MurNAc biosynthesis, Fru-6P => UDP-MurNAc (module M00995, complete in this genome)
1. D-Fructose 6-phosphate => D-Glucosamine 6-phosphate. L-Glutamine + D-Fructose 6-phosphate <=> L-Glutamate + D-Glucosamine 6-phosphate (R00768, EC 2.6.1.16). Catalysed by glutamine---fructose-6-phosphate transaminase (isomerizing): KRR39_06620, KRR39_10530.
2. D-Glucosamine 6-phosphate <=> alpha-D-Glucosamine 1-phosphate. alpha-D-Glucosamine 1-phosphate <=> D-Glucosamine 6-phosphate (R02060, EC 5.4.2.10). Catalysed by phosphoglucosamine mutase: glmM (KRR39_15590).
3. alpha-D-Glucosamine 1-phosphate => N-Acetyl-alpha-D-glucosamine 1-phosphate. Acetyl-CoA + alpha-D-Glucosamine 1-phosphate <=> CoA + N-Acetyl-alpha-D-glucosamine 1-phosphate (R05332, EC 2.3.1.157). Catalysed by bifunctional UDP-N-acetylglucosamine pyrophosphorylase / glucosamine-1-phosphate N-acetyltransferase: glmU (KRR39_00335).
4. N-Acetyl-alpha-D-glucosamine 1-phosphate => UDP-N-acetyl-alpha-D-glucosamine. UTP + N-Acetyl-alpha-D-glucosamine 1-phosphate <=> Diphosphate + UDP-N-acetyl-alpha-D-glucosamine (R00416, EC 2.7.7.23). Catalysed by bifunctional UDP-N-acetylglucosamine pyrophosphorylase / glucosamine-1-phosphate N-acetyltransferase: glmU.
5. UDP-N-acetyl-alpha-D-glucosamine => UDP-N-acetyl-3-(1-carboxyvinyl)-D-glucosamine. Phosphoenolpyruvate + UDP-N-acetyl-alpha-D-glucosamine <=> UDP-N-acetyl-3-(1-carboxyvinyl)-D-glucosamine + Orthophosphate (R00660, EC 2.5.1.7). Catalysed by UDP-N-acetylglucosamine 1-carboxyvinyltransferase: murA (KRR39_03620), KRR39_08700.
6. UDP-N-acetyl-3-(1-carboxyvinyl)-D-glucosamine => UDP-N-acetylmuramate. UDP-N-acetylmuramate + NAD+ <=> UDP-N-acetyl-3-(1-carboxyvinyl)-D-glucosamine + NADH + H+ (R03191, EC 1.3.1.98). Catalysed by UDP-N-acetylmuramate dehydrogenase: KRR39_16080. Alternatively: UDP-N-acetylmuramate + NADP+ <=> UDP-N-acetyl-3-(1-carboxyvinyl)-D-glucosamine + NADPH + H+ (R03192, EC 1.3.1.98). Catalysed by UDP-N-acetylmuramate dehydrogenase: KRR39_16080.

UDP-Glc biosynthesis, Glc => UDP-Glc (module M00549, complete in this genome)
1. alpha-D-Glucose => alpha-D-Glucose 6-phosphate. ATP + alpha-D-Glucose <=> ADP + alpha-D-Glucose 6-phosphate (R01786, EC 2.7.1.2). Catalysed by glucokinase: KRR39_12095, KRR39_19180. Alternatively: Polyphosphate + alpha-D-Glucose <=> Polyphosphate + alpha-D-Glucose 6-phosphate (R02189, EC 2.7.1.63). Catalysed by polyphosphate glucokinase: KRR39_08735.
2. alpha-D-Glucose 6-phosphate <=> D-Glucose 1-phosphate. D-Glucose 1-phosphate <=> alpha-D-Glucose 6-phosphate (R00959, EC 5.4.2.2). Catalysed by phosphoglucomutase: pgm (KRR39_16335).
3. D-Glucose 1-phosphate <=> UDP-glucose. UTP + D-Glucose 1-phosphate <=> Diphosphate + UDP-glucose (R00289, EC 2.7.7.9). Catalysed by UTP--glucose-1-phosphate uridylyltransferase: KRR39_00170.

GDP-Man biosynthesis, Fru-6P => GDP-Man (module M01000, complete in this genome)
1. D-Fructose 6-phosphate <=> D-Mannose 6-phosphate. D-Mannose 6-phosphate <=> D-Fructose 6-phosphate (R00772, EC 5.3.1.8). Catalysed by mannose-6-phosphate isomerase: manA (KRR39_22625); mannose-1-phosphate guanylyltransferase / mannose-6-phosphate isomerase: KRR39_07385.
2. D-Mannose 6-phosphate <=> D-Mannose 1-phosphate (R01818, EC 5.4.2.8). Catalysed by phosphomannomutase: KRR39_14565, KRR39_14885.
3. D-Mannose 1-phosphate <=> GDP-mannose. GTP + D-Mannose 1-phosphate <=> Diphosphate + GDP-mannose (R00885, EC 2.7.7.13). Catalysed by mannose-1-phosphate guanylyltransferase / mannose-6-phosphate isomerase: KRR39_07385.

UDP-Galf biosynthesis, UDP-Glc => UDP-Galf (module M01004, complete in this genome)
1. UDP-glucose <=> UDP-alpha-D-galactose (R00291, EC 5.1.3.2). Catalysed by UDP-glucose 4-epimerase: galE (KRR39_13355), KRR39_17160, galE (KRR39_22660).
2. UDP-alpha-D-galactose <=> UDP-alpha-D-galactofuranose (R00505, EC 5.4.99.9). Catalysed by UDP-galactopyranose mutase: glf (KRR39_14645).

Further reactions
  1,6-Anhydro-N-acetyl-beta-muramate => N-Acetylmuramic acid 6-phosphate. ATP + 1,6-Anhydro-N-acetyl-beta-muramate + H2O <=> ADP + N-Acetylmuramic acid 6-phosphate (R12755, EC 2.7.1.170). Catalysed by anhydro-N-acetylmuramic acid kinase: KRR39_06610.
  UDP-glucose => UDP-glucuronate. UDP-glucose + H2O + 2 NAD+ <=> UDP-glucuronate + 2 NADH + 2 H+ (R00286, EC 1.1.1.22). Catalysed by UDPglucose 6-dehydrogenase: KRR39_22640.
  alpha-D-Galactose => alpha-D-Galactose 1-phosphate. ATP + alpha-D-Galactose <=> ADP + alpha-D-Galactose 1-phosphate (R01092, EC 2.7.1.6). Catalysed by galactokinase: galK (KRR39_07835).
  D-Glucosamine 6-phosphate => D-Fructose 6-phosphate. D-Glucosamine 6-phosphate + H2O <=> D-Fructose 6-phosphate + Ammonia (R00765, EC 3.5.99.6). Catalysed by glucosamine-6-phosphate deaminase: KRR39_01770.
  N-Acetyl-D-glucosamine 6-phosphate => D-Glucosamine 6-phosphate. N-Acetyl-D-glucosamine 6-phosphate + H2O <=> D-Glucosamine 6-phosphate + Acetate (R02059, EC 3.5.1.25). Catalysed by N-acetylglucosamine-6-phosphate deacetylase: nagA (KRR39_06615).
  N-Acetyl-D-glucosamine => N-Acetyl-D-glucosamine 6-phosphate. Protein N(pi)-phospho-L-histidine + N-Acetyl-D-glucosamine <=> Protein histidine + N-Acetyl-D-glucosamine 6-phosphate (R05199, EC 2.7.1.193). Catalysed by sugar PTS system EIIA component: KRR39_21860; N-acetylglucosamine PTS system EIICBA or EIICB component: KRR39_21870.
  Chitobiose => N-Acetyl-D-glucosamine. Chitobiose + H2O <=> 2 N-Acetyl-D-glucosamine (R00022, EC 3.2.1.52). Catalysed by beta-N-acetylhexosaminidase: KRR39_06595, KRR39_15455.
  N-Acetylmuramic acid 6-phosphate <=> N-Acetyl-D-glucosamine 6-phosphate. (R)-Lactate + N-Acetyl-D-glucosamine 6-phosphate <=> N-Acetylmuramic acid 6-phosphate + H2O (R08555, EC 4.2.1.126). Catalysed by N-acetylmuramic acid 6-phosphate etherase: KRR39_06605.
  N-Acetylmuramate => N-Acetylmuramic acid 6-phosphate. N-Acetylmuramate + Protein N(pi)-phospho-L-histidine <=> N-Acetylmuramic acid 6-phosphate + Protein histidine (R08559, EC 2.7.1.192). Catalysed by sugar PTS system EIIA component: KRR39_21860.
  alpha-D-Glucose 6-phosphate <=> beta-D-Fructose 6-phosphate (R02740, EC 5.3.1.9). Catalysed by glucose-6-phosphate isomerase: KRR39_07455.
  alpha-D-Glucose 6-phosphate <=> D-Fructose 6-phosphate (R13199, EC 5.3.1.9). Catalysed by glucose-6-phosphate isomerase: KRR39_07455.
  D-Glucose 1-phosphate <=> ADP-glucose. ATP + D-Glucose 1-phosphate <=> Diphosphate + ADP-glucose (R00948, EC 2.7.7.27). Catalysed by glucose-1-phosphate adenylyltransferase: glgC (KRR39_00105), glgC (KRR39_23915).
  D-Glucose 1-phosphate => dTDP-glucose. dTTP + D-Glucose 1-phosphate <=> Diphosphate + dTDP-glucose (R02328, EC 2.7.7.24). Catalysed by glucose-1-phosphate thymidylyltransferase: rfbA (KRR39_22655).
  UDP-L-arabinose <=> UDP-L-arabinofuranose (R09009, EC 5.4.99.9). Catalysed by UDP-galactopyranose mutase: glf.
  Arabinan => L-Arabinose. Arabinan + H2O <=> Arabinan + L-Arabinose (R01762, EC 3.2.1.55). Catalysed by alpha-L-arabinofuranosidase: KRR39_09325.
  D-Fructose => D-Fructose 6-phosphate. ATP + D-Fructose <=> ADP + D-Fructose 6-phosphate (R00760, EC 2.7.1.4). Catalysed by fructokinase: KRR39_00725.
  D-Glucose => alpha-D-Glucose 6-phosphate. Protein N(pi)-phospho-L-histidine + D-Glucose <=> Protein histidine + alpha-D-Glucose 6-phosphate (R02738, EC 2.7.1.199). Catalysed by sugar PTS system EIIA component: KRR39_21860.

Modules complete in this genome
  UDP-Glc biosynthesis, Glc => UDP-Glc (M00549)
  UDP-GlcNAc biosynthesis, prokaryotes, Fru-6P => UDP-GlcNAc (M00909)
  UDP-MurNAc biosynthesis, Fru-6P => UDP-MurNAc (M00995)
  UDP-Galf biosynthesis, UDP-Glc => UDP-Galf (M01004)
  GDP-Man biosynthesis, Fru-6P => GDP-Man (M01000)
